Organism: Sitophilus oryzae. Proteins placed by automatic annotation (unreviewed entries).

Sub-pathway: nicotinate D-ribonucleotide from nicotinate
Step 1 of 1: nicotinate phosphoribosyltransferase (EC 6.3.4.21). Genes: LOC115876615 (A0A6J2XAK5), LOC115889615 (A0A6J2YQH1)
  5-phospho-alpha-D-ribose 1-diphosphate + nicotinate + ATP + H2O = nicotinate beta-D-ribonucleotide + ADP + phosphate + diphosphate [RHEA:36163]

Sub-pathway: deamido-NAD(+) from nicotinate D-ribonucleotide
Step 1 of 1: nicotinate-nucleotide adenylyltransferase (EC 2.7.7.18); nicotinamide-nucleotide adenylyltransferase (EC 2.7.7.1). Genes: LOC115886644 (A0A6J2YFT0)
  nicotinate beta-D-ribonucleotide + ATP + H(+) = deamido-NAD(+) + diphosphate [RHEA:22860]
  beta-nicotinamide D-ribonucleotide + ATP + H(+) = diphosphate + NAD(+) [RHEA:21360]

Sub-pathway: NAD(+) from deamido-NAD(+) (L-Gln route)
Step 1 of 1: NAD(+) synthase (glutamine-hydrolyzing) (EC 6.3.5.1). Genes: LOC115890489 (A0A6J2YR91)
  deamido-NAD(+) + L-glutamine + ATP + H2O = L-glutamate + AMP + diphosphate + NAD(+) + H(+) [RHEA:24384]

Sub-pathway: quinolinate from L-kynurenine
Step 1 of 3: kynurenine 3-monooxygenase (EC 1.14.13.9). Genes: LOC115885656 (A0A6J2YBB3)
  L-kynurenine + NADPH + O2 + H(+) = 3-hydroxy-L-kynurenine + NADP(+) + H2O [RHEA:20545]

Pathway: NAD(+) biosynthesis (cofactor biosynthesis) in Sitophilus oryzae.
